Chromatin organisation > DNA methylation > cytosine methylation reader activities
Helianthus annuus, MapMan bin assignment (PLAZA 5.0)

Identifier: 12.5.4
Parent bin: Chromatin organisation > DNA methylation
Child terms with annotated genes: Chromatin organisation > DNA methylation > cytosine methylation reader activities > methylation reader (MBD1-4/12) (6); Chromatin organisation > DNA methylation > cytosine methylation reader activities > methylation reader (MBD5-6) (2); Chromatin organisation > DNA methylation > cytosine methylation reader activities > methylation reader (MBD10-11) (3)

Chromatin organisation > DNA methylation > cytosine methylation reader activities > methylation reader (MBD1-4/12) (6):
- HanXRQChr15g0466561
- HanXRQChr04g0117971
- HanXRQChr12g0359211
- HanXRQChr09g0245901
- HanXRQChr06g0164021
- HanXRQChr03g0067341

Chromatin organisation > DNA methylation > cytosine methylation reader activities > methylation reader (MBD5-6) (2):
HanXRQChr13g0419771, HanXRQChr03g0089211

Chromatin organisation > DNA methylation > cytosine methylation reader activities > methylation reader (MBD10-11) (3):
HanXRQChr06g0180421, HanXRQChr09g0241661, HanXRQChr12g0356761
